Tetrahydrobiopterin biosynthesis in Salarias fasciatus

Class: Cofactor biosynthesis. Proteins placed by automatic annotation (unreviewed entries).

Sub-pathway: tetrahydrobiopterin from 7,8-dihydroneopterin triphosphate
Step 1 of 3: 6-pyruvoyltetrahydropterin synthase (EC 4.2.3.12). Genes: pts (A0A672FLG9)
  7,8-dihydroneopterin 3'-triphosphate = 6-pyruvoyl-5,6,7,8-tetrahydropterin + triphosphate + H(+) [RHEA:22048]

Not placed at a step:
Other members. Genes: pts (A0A672G8D8)
